23S rRNA modification in Candidatus Rhabdochlamydia porcellionis 15C

Genome GCF_015356815.2 (Chlamydiota); 4 of 12 orthologous groups present.

- RlmK, 23S rRNA G2069 N7-methylase RlmK or C1962 C5-methylase RlmI (COG1092; EC 2.1.1.264): RHAB15C_RS05985 (WP_194845240.1, 270 aa)
  guanosine(2069) in 23S rRNA + S-adenosyl-L-methionine = N(2)-methylguanosine(2069) in 23S rRNA + S-adenosyl-L-homocysteine + H(+)
- RlmL, 23S rRNA G2445 N2-methylase RlmL (COG0116; EC 2.1.1.173): RHAB15C_RS04920 (WP_194844846.1, 376 aa)
  guanosine(2445) in 23S rRNA + S-adenosyl-L-methionine = N(2)-methylguanosine(2445) in 23S rRNA + S-adenosyl-L-homocysteine + H(+)
- RlmN, 23S rRNA A2503 and tRNA A37 adenine C2-methylase RlmN (COG0820; EC 2.1.1.192): RHAB15C_RS05130 (WP_194844809.1, 344 aa)
  (1) adenosine(2503) in 23S rRNA + 2 reduced [2Fe-2S]-[ferredoxin] + 2 S-adenosyl-L-methionine = 2-methyladenosine(2503) in 23S rRNA + 5'-deoxyadenosine + L-methionine + 2 oxidized [2Fe-2S]-[ferredoxin] + S-adenosyl-L-homocysteine. (2) adenosine(37) in tRNA + 2 reduced [2Fe-2S]-[ferredoxin] + 2 S-adenosyl-L-methionine = 2-methyladenosine(37) in tRNA + 5'-deoxyadenosine + L-methionine + 2 oxidized [2Fe-2S]-[ferredoxin] + S-adenosyl-L-homocysteine
- RluA, 23S rRNA- or tRNA-specific pseudouridine synthase RluA (COG0564; EC 5.4.99.28;EC 5.4.99.29): RHAB15C_RS03615 (WP_194844692.1, 282 aa), RHAB15C_RS04080 (WP_194845405.1, 290 aa), RHAB15C_RS05590 (WP_194844733.1, 310 aa), RHAB15C_RS05975 (WP_194845241.1, 216 aa)
  uridine(32) in tRNA = pseudouridine(32) in tRNA; uridine(746) in 23S rRNA = pseudouridine(746) in 23S rRNA
Not found in this genome: RlmE (COG0293), RlmF (COG3129), RlmH (COG1576), RlmJ (COG2961), RlmM (COG2933), RlhA (COG0826), MrnC (COG1939), YhaM (COG3481)
